Organism: Chimaeribacter coloradensis. Proteins placed by automatic annotation (unreviewed entries).

Sub-pathway: CoA from (R)-pantothenate
Step 1 of 5: pantothenate kinase (EC 2.7.1.33). Genes: coaA (CYR32_21110, A0A2N5DSR6)
  (R)-pantothenate + ATP = (R)-4'-phosphopantothenate + ADP + H(+) [RHEA:16373]
Step 3 of 5: phosphopantothenoylcysteine decarboxylase (EC 4.1.1.36); phosphopantothenate--cysteine ligase (CTP) (EC 6.3.2.5). Genes: coaBC (CYR32_15035, A0A2N5DYR9)
  N-[(R)-4-phosphopantothenoyl]-L-cysteine + H(+) = (R)-4'-phosphopantetheine + CO2 [RHEA:16793]
  (R)-4'-phosphopantothenate + L-cysteine + CTP = N-[(R)-4-phosphopantothenoyl]-L-cysteine + CMP + diphosphate + H(+) [RHEA:19397]
Step 4 of 5: pantetheine-phosphate adenylyltransferase (EC 2.7.7.3). Genes: coaD (CYR32_15060, A0A2N5DYP8)
  (R)-4'-phosphopantetheine + ATP + H(+) = 3'-dephospho-CoA + diphosphate [RHEA:19801]
Step 5 of 5: dephospho-CoA kinase (EC 2.7.1.24). Genes: coaE (CYR32_05885, A0A2N5E9D3)
  3'-dephospho-CoA + ATP = ADP + CoA + H(+) [RHEA:18245]

Pathway: coenzyme A biosynthesis (cofactor biosynthesis) in Chimaeribacter coloradensis.
